Tetrahydrofolate biosynthesis in Rhodopirellula islandica

Class: Cofactor biosynthesis. Proteins placed by automatic annotation (unreviewed entries).

Sub-pathway: 7,8-dihydrofolate from 2-amino-4-hydroxy-6-hydroxymethyl-7,8-dihydropteridine diphosphate and 4-aminobenzoate
Step 1 of 2: dihydropteroate synthase (EC 2.5.1.15). Genes: RISK_004236 (A0A0J1EEA2)
  (7,8-dihydropterin-6-yl)methyl diphosphate + 4-aminobenzoate = 7,8-dihydropteroate + diphosphate [RHEA:19949]

Sub-pathway: 5,6,7,8-tetrahydrofolate from 7,8-dihydrofolate
Step 1 of 1: dihydrofolate reductase (EC 1.5.1.3). Genes: RISK_003435 (A0A0J1BD26)
  (6S)-5,6,7,8-tetrahydrofolate + NADP(+) = 7,8-dihydrofolate + NADPH + H(+) [RHEA:15009]

Not placed at a step:
Other members. Genes: RISK_003256 (A0A0J1EGG7)
